Pathway: Virion - Human immunodeficiency virus - Grus americana (Whooping crane)
KEGG pathway game03260
Organism: Grus americana (Whooping crane) (Eukaryotes > Animals > Birds > other Neoaves)
Projected from a reference pathway through KEGG orthologs, so not all of it need apply to this organism.
Only part of this genome's gene assignments is listed here.
Class: Genetic Information Processing > Information processing in viruses

Genes:
* 129200405: C-X-C chemokine receptor type 4 [K04189]
* CXCR4 (129208312): C-X-C chemokine receptor type 4 [K04189]
* CD4 (129201726): T-cell surface glycoprotein CD4 [K06454]
* 129198520: C-type lectin domain family 4 member L/M [K06563]
